L-proline biosynthesis in Thiomonas bhubaneswarensis

Class: Amino-acid biosynthesis. Proteins placed by automatic annotation (unreviewed entries).

Sub-pathway: L-glutamate 5-semialdehyde from L-glutamate
Step 1 of 2: glutamate 5-kinase (EC 2.7.2.11). Genes: proB (Ga0061069_103272, A0A0K6HY30)
  L-glutamate + ATP = L-glutamyl 5-phosphate + ADP [RHEA:14877]
Step 2 of 2: glutamate-5-semialdehyde dehydrogenase (EC 1.2.1.41). Genes: proA (Ga0061069_11822, A0A0K6ICL9)
  L-glutamate 5-semialdehyde + phosphate + NADP(+) = L-glutamyl 5-phosphate + NADPH + H(+) [RHEA:19541]

Sub-pathway: L-proline from L-glutamate 5-semialdehyde
Step 1 of 1: pyrroline-5-carboxylate reductase (EC 1.5.1.2). Genes: proC (Ga0061069_103298, A0A0K6HYH1)
  L-proline + NAD(+) = (S)-1-pyrroline-5-carboxylate + NADH + 2 H(+) [RHEA:14105]
  L-proline + NADP(+) = (S)-1-pyrroline-5-carboxylate + NADPH + 2 H(+) [RHEA:14109]
